Pentose phosphate pathway - Adhaeribacter radiodurans
KEGG pathway add00030
Organism: Adhaeribacter radiodurans (Prokaryotes > Bacteria > Bacteroidota > Adhaeribacter)
Derived from the reference map by orthology, which does not show that the pathway is active here.
Class: Metabolism > Carbohydrate metabolism

[Pentose phosphate pathway (Pentose phosphate cycle) (module M00004, complete in this genome)]
(1) beta-D-Glucose 6-phosphate => D-Glucono-1,5-lactone 6-phosphate. beta-D-Glucose 6-phosphate + NADP+ <=> D-Glucono-1,5-lactone 6-phosphate + NADPH + H+ (R02736, EC 1.1.1.363, 1.1.1.49). Catalysed by glucose-6-phosphate 1-dehydrogenase: HUW48_16750. Alternatively: beta-D-Glucose 6-phosphate + NAD+ <=> D-Glucono-1,5-lactone 6-phosphate + NADH + H+ (R10907, EC 1.1.1.363). Catalysed by glucose-6-phosphate 1-dehydrogenase: HUW48_16750.
(2) D-Glucono-1,5-lactone 6-phosphate => 6-Phospho-D-gluconate. D-Glucono-1,5-lactone 6-phosphate + H2O <=> 6-Phospho-D-gluconate (R02035, EC 3.1.1.31). Catalysed by 6-phosphogluconolactonase: pgl (HUW48_16745); 6-phosphogluconolactonase: HUW48_18955.
(3) 6-Phospho-D-gluconate => D-Ribulose 5-phosphate. 6-Phospho-D-gluconate + NADP+ <=> D-Ribulose 5-phosphate + CO2 + NADPH + H+ (R01528, EC 1.1.1.44). Catalysed by 6-phosphogluconate dehydrogenase: gndA (HUW48_16755). Alternatively: 6-Phospho-D-gluconate + NAD+ <=> D-Ribulose 5-phosphate + CO2 + NADH + H+ (R10221, EC 1.1.1.343). Catalysed by 6-phosphogluconate dehydrogenase: gndA.
(4) D-Ribulose 5-phosphate <=> D-Xylulose 5-phosphate (R01529, EC 5.1.3.1). Catalysed by ribulose-phosphate 3-epimerase: HUW48_10450.
(5) From the product of step 3: D-Ribulose 5-phosphate <=> D-Ribose 5-phosphate. D-Ribose 5-phosphate <=> D-Ribulose 5-phosphate (R01056, EC 5.3.1.6). Catalysed by ribose 5-phosphate isomerase B: HUW48_16770, rpiB (HUW48_24320).
(6) D-Ribose 5-phosphate + D-Xylulose 5-phosphate <=> Sedoheptulose 7-phosphate + D-Glyceraldehyde 3-phosphate. Sedoheptulose 7-phosphate + D-Glyceraldehyde 3-phosphate <=> D-Ribose 5-phosphate + D-Xylulose 5-phosphate (R01641, EC 2.2.1.1). Catalysed by transketolase: tkt (HUW48_16775).
(7) Sedoheptulose 7-phosphate + D-Glyceraldehyde 3-phosphate <=> D-Erythrose 4-phosphate + D-Fructose 6-phosphate (R08575, EC 2.2.1.2). Catalysed by transaldolase: fsa (HUW48_13500), tal (HUW48_16765).
(8) D-Erythrose 4-phosphate + D-Xylulose 5-phosphate <=> D-Fructose 6-phosphate + D-Glyceraldehyde 3-phosphate. D-Fructose 6-phosphate + D-Glyceraldehyde 3-phosphate <=> D-Erythrose 4-phosphate + D-Xylulose 5-phosphate (R01067, EC 2.2.1.1). Catalysed by transketolase: tkt.
(9) D-Fructose 6-phosphate <=> alpha-D-Glucose 6-phosphate. alpha-D-Glucose 6-phosphate <=> D-Fructose 6-phosphate (R13199, EC 5.3.1.9). Catalysed by glucose-6-phosphate isomerase: pgi (HUW48_02025).
(10) alpha-D-Glucose 6-phosphate <=> beta-D-Glucose 6-phosphate (R02739, EC 5.3.1.9). Catalysed by glucose-6-phosphate isomerase: pgi.

[Formaldehyde assimilation, ribulose monophosphate pathway (module M00345, partly present)]
(1) D-Ribulose 5-phosphate + Formaldehyde <=> D-arabino-Hex-3-ulose 6-phosphate (R05338, EC 4.1.2.43). Catalysed by 3-hexulose-6-phosphate synthase: HUW48_11525.
(2) D-arabino-Hex-3-ulose 6-phosphate <=> D-Fructose 6-phosphate. Reaction R05339. No gene is listed for this step.
(3) D-Fructose 6-phosphate => D-Fructose 1,6-bisphosphate. ATP + D-Fructose 6-phosphate <=> ADP + D-Fructose 1,6-bisphosphate (R00756, EC 2.7.1.11). Catalysed by 6-phosphofructokinase 1: pfkA (HUW48_17645); 6-phosphofructokinase 2: HUW48_25935.
(4) D-Fructose 1,6-bisphosphate <=> D-Glyceraldehyde 3-phosphate. D-Fructose 1,6-bisphosphate <=> Glycerone phosphate + D-Glyceraldehyde 3-phosphate (R01068, EC 4.1.2.13). Catalysed by fructose-bisphosphate aldolase, class II: fbaA (HUW48_20695).

[Further reactions]
- 2-Dehydro-3-deoxy-6-phospho-D-gluconate <=> D-Glyceraldehyde 3-phosphate + Pyruvate (R05605, EC 4.1.2.14). Catalysed by 2-dehydro-3-deoxyphosphogluconate aldolase / (4S)-4-hydroxy-2-oxoglutarate aldolase: HUW48_16215, HUW48_26185.
- D-Ribose 5-phosphate <=> 5-Phospho-alpha-D-ribose 1-diphosphate. ATP + D-Ribose 5-phosphate <=> AMP + 5-Phospho-alpha-D-ribose 1-diphosphate (R01049, EC 2.7.6.1). Catalysed by ribose-phosphate pyrophosphokinase: HUW48_01565.
- 2-Dehydro-3-deoxy-D-gluconate => 2-Dehydro-3-deoxy-6-phospho-D-gluconate. ATP + 2-Dehydro-3-deoxy-D-gluconate <=> ADP + 2-Dehydro-3-deoxy-6-phospho-D-gluconate (R01541, EC 2.7.1.45). Catalysed by 2-dehydro-3-deoxygluconokinase: HUW48_26180.
- D-Fructose 1,6-bisphosphate => D-Fructose 6-phosphate. D-Fructose 1,6-bisphosphate + H2O <=> D-Fructose 6-phosphate + Orthophosphate (R00762, EC 3.1.3.11). Catalysed by fructose-1,6-bisphosphatase I: fbp (HUW48_03175).
- alpha-D-Glucose 6-phosphate <=> beta-D-Fructose 6-phosphate (R02740, EC 5.3.1.9). Catalysed by glucose-6-phosphate isomerase: pgi.
- D-Gluconic acid => 6-Phospho-D-gluconate. ATP + D-Gluconic acid <=> ADP + 6-Phospho-D-gluconate (R01737, EC 2.7.1.12). Catalysed by gluconokinase: HUW48_25460.
- D-Glucono-1,5-lactone => D-Gluconic acid. D-Glucono-1,5-lactone + H2O <=> D-Gluconic acid (R01519, EC 3.1.1.17). Catalysed by gluconolactonase: HUW48_03410, HUW48_06260, HUW48_16980, HUW48_17070.
- D-Ribose <=> D-Ribose 5-phosphate. ATP + D-Ribose <=> ADP + D-Ribose 5-phosphate (R01051, EC 2.7.1.15). Catalysed by ribokinase: rbsK (HUW48_21255).
- alpha-D-Ribose 1-phosphate <=> D-Ribose 5-phosphate (R01057, EC 5.4.2.2). Catalysed by phosphoglucomutase: HUW48_05205.
- beta-D-Glucose <=> D-Glucono-1,5-lactone. beta-D-Glucose + NAD+ <=> D-Glucono-1,5-lactone + NADH + H+ (R01520, EC 1.1.1.47). Catalysed by glucose 1-dehydrogenase: HUW48_19375.
- beta-D-Glucose <=> D-Glucono-1,5-lactone. beta-D-Glucose + NADP+ <=> D-Glucono-1,5-lactone + NADPH + H+ (R01521, EC 1.1.1.47). Catalysed by glucose 1-dehydrogenase: HUW48_19375.
- 2-Deoxy-D-ribose 5-phosphate <=> D-Glyceraldehyde 3-phosphate. 2-Deoxy-D-ribose 5-phosphate <=> D-Glyceraldehyde 3-phosphate + Acetaldehyde (R01066, EC 4.1.2.4). Catalysed by deoxyribose-phosphate aldolase: deoC (HUW48_20340).
- Deoxyribose <=> 2-Deoxy-D-ribose 5-phosphate. 2-Deoxy-D-ribose 5-phosphate + ADP <=> Deoxyribose + ATP (R02750, EC 2.7.1.15). Catalysed by ribokinase: rbsK.
- D-Glucose => D-Glucono-1,5-lactone. D-Glucose + Ubiquinone <=> D-Glucono-1,5-lactone + Ubiquinol (R06620, EC 1.1.5.2). Catalysed by quinoprotein glucose dehydrogenase: HUW48_02285, HUW48_03400, HUW48_06680, HUW48_09470, HUW48_09520, HUW48_12280.

[Modules complete in this genome]
- Pentose phosphate pathway (Pentose phosphate cycle) (M00004)
- PRPP biosynthesis, ribose-5P => PRPP (M00005)
- Pentose phosphate pathway, oxidative phase, glucose-6P => ribulose-5P (M00006)
- Pentose phosphate pathway, non-oxidative phase, fructose-6P => ribose-5P (M00007)
- Galacturonate degradation, bacteria, galacturonate => pyruvate + glyceraldehyde-3P (M00631)
